# Cel
Organism: Mus musculus (translated from human by orthology)
Identifier: Q64285
Protein name: Bile salt-activated lipase

Regulation collected from pathway and interaction resources:
1. Signalling regulators without a cited paper, each activates Cel: Nr5a2 [Wang]
2. Ar (Androgen receptor) regulates transcription of Cel [HTRIdb; PMID 20610535]
3. Nfic (Nuclear factor 1 C-type) induces transcription of Cel [ExTRI, NTNU.Curated; PMID 11877413]
4. Nr5a2 induces transcription of Cel [ExTRI, HTRI, HTRIdb, NTNU.Curated, DoRothEA confidence D; PMID 12853459]
5. Ptf1a (Pancreas transcription factor 1 subunit alpha) induces transcription of Cel [TRRUST, DoRothEA confidence D; PMID 11023822]
6. Stat5a (Signal transducer and activator of transcription 5A) induces transcription of Cel [RegNetwork, TRED, TRRUST, DoRothEA confidence A; PMID 9841868]
7. Stat5b (Signal transducer and activator of transcription 5B) induces transcription of Cel [RegNetwork, TRED, TRRUST, DoRothEA confidence A; PMID 9841868]